Pathway: Vitamin B6 metabolism - Pseudomonas tussilaginis
KEGG pathway ptus00750
Organism: Pseudomonas tussilaginis (Prokaryotes > Bacteria > other Gammaproteobacteria > Pseudomonas)
Derived from the reference map by orthology, which does not show that the pathway is active here.
Only part of this genome's gene assignments is listed here.
Class: Metabolism > Metabolism of cofactors and vitamins

## Pyridoxal phosphate biosynthesis, erythrose-4P => pyridoxal-P (module M00124, complete in this genome)
1) D-Erythrose 4-phosphate <=> 4-Phospho-D-erythronate. D-Erythrose 4-phosphate + NAD+ + H2O <=> 4-Phospho-D-erythronate + NADH + H+ (R01825, EC 1.2.1.72). Catalysed by D-erythrose 4-phosphate dehydrogenase: epd (QC631_023475).
2) 4-Phospho-D-erythronate <=> 2-Oxo-3-hydroxy-4-phosphobutanoate. Reaction R04210.
3) 2-Oxo-3-hydroxy-4-phosphobutanoate <=> O-Phospho-4-hydroxy-L-threonine. O-Phospho-4-hydroxy-L-threonine + 2-Oxoglutarate <=> 2-Oxo-3-hydroxy-4-phosphobutanoate + L-Glutamate (R05085, EC 2.6.1.52). Catalysed by phosphoserine aminotransferase: serC (QC631_006140).
4) O-Phospho-4-hydroxy-L-threonine => 2-Amino-3-oxo-4-phosphonooxybutyrate. O-Phospho-4-hydroxy-L-threonine + NAD+ <=> 2-Amino-3-oxo-4-phosphonooxybutyrate + NADH + H+ (R05681, EC 1.1.1.262). Catalysed by 4-hydroxythreonine-4-phosphate dehydrogenase: pdxA (QC631_001590).
5) 2-Amino-3-oxo-4-phosphonooxybutyrate => 3-Amino-2-oxopropyl phosphate. 2-Amino-3-oxo-4-phosphonooxybutyrate <=> 3-Amino-2-oxopropyl phosphate + CO2 (R07406, EC 1.1.1.262). Catalysed by 4-hydroxythreonine-4-phosphate dehydrogenase: pdxA.
6) 3-Amino-2-oxopropyl phosphate => Pyridoxine phosphate. Reaction R05838.
7) Pyridoxine phosphate => Pyridoxal phosphate. Pyridoxine phosphate + Oxygen <=> Hydrogen peroxide + Pyridoxal phosphate (R00278, EC 1.4.3.5). Catalysed by pyridoxamine 5'-phosphate oxidase: pdxH (QC631_005180).

## Further reactions
- Pyridoxal => Pyridoxal phosphate. ATP + Pyridoxal <=> ADP + Pyridoxal phosphate (R00174, EC 2.7.1.35). Catalysed by pyridoxine kinase: pdxY (QC631_025320).
- Pyridoxine <=> Pyridoxal. Pyridoxine + Oxygen <=> Pyridoxal + Hydrogen peroxide (R01711, EC 1.4.3.5). Catalysed by pyridoxamine 5'-phosphate oxidase: pdxH.
- Pyridoxine => Pyridoxine phosphate. ATP + Pyridoxine <=> ADP + Pyridoxine phosphate (R01909, EC 2.7.1.35). Catalysed by pyridoxine kinase: pdxY.
- Pyridoxamine phosphate => Pyridoxal phosphate. Pyridoxamine phosphate + H2O + Oxygen <=> Pyridoxal phosphate + Ammonia + Hydrogen peroxide (R00277, EC 1.4.3.5). Catalysed by pyridoxamine 5'-phosphate oxidase: pdxH.
- Pyridoxamine <=> Pyridoxal. Pyridoxamine + H2O + Oxygen <=> Pyridoxal + Ammonia + Hydrogen peroxide (R01710, EC 1.4.3.5). Catalysed by pyridoxamine 5'-phosphate oxidase: pdxH.
- Pyridoxamine => Pyridoxamine phosphate. ATP + Pyridoxamine <=> ADP + Pyridoxamine phosphate (R02493, EC 2.7.1.35). Catalysed by pyridoxine kinase: pdxY.

## Modules complete in this genome
- Pyridoxal phosphate biosynthesis, erythrose-4P => pyridoxal-P (M00124)
